Ribosome 50S subunit in Neoasaia chiangmaiensis NBRC 101099

Genome GCF_002005465.1 (Alphaproteobacteria); 33 of 33 orthologous groups present.

- RplA, Ribosomal protein L1 (COG0081): A0U93_RS06395 (WP_077806605.1, 230 aa)
- RplB, Ribosomal protein L2 (COG0090): A0U93_RS06335 (WP_077806594.1, 276 aa)
- RplC, Ribosomal protein L3 (COG0087): A0U93_RS06350 (WP_077806597.1, 227 aa)
- RplD, Ribosomal protein L4 (COG0088): A0U93_RS06345 (WP_077806596.1, 204 aa)
- RplE, Ribosomal protein L5 (COG0094): A0U93_RS06290 (WP_077806586.1, 188 aa)
- RplF, Ribosomal protein L6P/L9E (COG0097): A0U93_RS06275 (WP_077806583.1, 178 aa)
- RplI, Ribosomal protein L9 (COG0359): A0U93_RS05260 (WP_077806421.1, 190 aa)
- RplJ, Ribosomal protein L10 (COG0244): A0U93_RS06390 (WP_077808377.1, 173 aa)
- RplK, Ribosomal protein L11 (COG0080): A0U93_RS06400 (WP_077806606.1, 144 aa)
- RplL, Ribosomal protein L7/L12 (COG0222): A0U93_RS06385 (WP_077806604.1, 124 aa)
- RplM, Ribosomal protein L13 (COG0102): A0U93_RS01195 (WP_077805758.1, 158 aa)
- RplN, Ribosomal protein L14 (COG0093): A0U93_RS06300 (WP_029604145.1, 122 aa)
- RplO, Ribosomal protein L15 (COG0200): A0U93_RS06255 (WP_077806579.1, 163 aa)
- RplP, Ribosomal protein L16/L10AE (COG0197): A0U93_RS06315 (WP_077806590.1, 138 aa)
- RplQ, Ribosomal protein L17 (COG0203): A0U93_RS06225 (WP_077806574.1, 141 aa)
- RplR, Ribosomal protein L18 (COG0256): A0U93_RS06270 (WP_077806582.1, 120 aa)
- RplS, Ribosomal protein L19 (COG0335): A0U93_RS05730 (WP_077806496.1, 124 aa)
- RplT, Ribosomal protein L20 (COG0292): A0U93_RS03705 (WP_077806153.1, 122 aa)
- RplU, Ribosomal protein L21 (COG0261): A0U93_RS01365 (WP_077805779.1, 104 aa)
- RplV, Ribosomal protein L22 (COG0091): A0U93_RS06325 (WP_077806592.1, 144 aa)
- RplW, Ribosomal protein L23 (COG0089): A0U93_RS06340 (WP_147150794.1, 98 aa)
- RplX, Ribosomal protein L24 (COG0198): A0U93_RS06295 (WP_077806587.1, 106 aa)
- RplY, Ribosomal protein L25 (general stress protein Ctc) (COG1825): A0U93_RS09355 (WP_169852729.1, 217 aa)
- RpmA, Ribosomal protein L27 (COG0211): A0U93_RS01370 (WP_077805780.1, 88 aa)
- RpmB, Ribosomal protein L28 (COG0227): A0U93_RS04285 (WP_077806254.1, 101 aa)
- RpmC, Ribosomal protein L29 (COG0255): A0U93_RS06310 (WP_077806589.1, 77 aa)
- RpmD, Ribosomal protein L30/L7E (COG1841): A0U93_RS06260 (WP_077806580.1, 62 aa)
- RpmE, Ribosomal protein L31 (COG0254): A0U93_RS02190 (WP_077805912.1, 77 aa)
- RpmF, Ribosomal protein L32 (COG0333): A0U93_RS04340 (WP_077806262.1, 67 aa)
- RpmG, Ribosomal protein L33 (COG0267): A0U93_RS04775 (WP_023977387.1, 55 aa)
- RpmH, Ribosomal protein L34 (COG0230): A0U93_RS11030 (WP_077807390.1, 44 aa)
- RpmI, Ribosomal protein L35 (COG0291): A0U93_RS03710 (WP_077806154.1, 67 aa)
- RpmJ, Ribosomal protein L36 (COG0257): A0U93_RS13760 (WP_077807834.1, 41 aa)
